Lipoprotein biosynthesis (signal peptide cleavage) in Phyllobacterium sophorae

Class: Protein modification. Proteins placed by automatic annotation (unreviewed entries).

Other members. Genes: lspA (CU103_03475, A0A2P7BLR5)
